LOC104107882 targets (part 3 of 4)
Nicotiana tomentosiformis, PlantRegMap

Genes with the motif in their promoter, continued:
LOC104086006, LOC104088258, LOC104091185, LOC104103852, LOC104086546, LOC104120083, LOC104116387, LOC104115636, LOC104113189, LOC104096051, LOC104098102, LOC104119730, LOC104098907, LOC104120020, LOC104117420, LOC104086074, LOC104094148, LOC104100339, LOC104092929, LOC104084793, LOC104105545, LOC104119698, LOC104087420, LOC104107371, LOC104104974,
LOC104084516, LOC104118870, LOC104098708, LOC104091280, LOC104114416, LOC104086671, LOC104099349, LOC104116102, LOC104091391, LOC104100149, LOC104088400, LOC104115728, LOC104111173, LOC104098746, LOC104120056, LOC104120935, LOC104096522, LOC104118686, LOC104096287, LOC104087607, LOC104117942, LOC104091528, LOC104100696, LOC104109072, LOC104113631,
LOC104110959, LOC104096763, LOC104112127, LOC104121022, LOC104090466, LOC104120843, LOC104096195, LOC104118106, LOC104111914, LOC104111720, LOC104108181, LOC104098134, LOC104114897, LOC104097043, LOC104085771, LOC104119573, LOC104095604, LOC104098904, LOC104109122, LOC104114645, LOC104105867, LOC104098373, LOC104110507, LOC104085176, LOC104104454,
LOC104092689, LOC104116323, LOC104102684, LOC104117807, LOC104102857, LOC104120511, LOC104105960, LOC104120459, LOC104118452, LOC104120000, LOC104087550, LOC104117730, LOC104088801, LOC104112209, LOC104085406, LOC104111050, LOC104106646, LOC104105868, LOC104094311, LOC104120624, LOC104109515, LOC104116093, LOC104119465, LOC104090152, LOC104093457,
LOC104096056, LOC104099260, LOC104086346, LOC104097587, LOC104093199, LOC104105943, LOC104115430, LOC104109258, LOC104091349, LOC104102665, LOC104092020, LOC104108153, LOC104093145, LOC104087210, LOC104116047, LOC104096555, LOC104112053, LOC104088346, LOC104098028, LOC104087476, LOC104108885, LOC104087895, LOC104107636, LOC104108366, LOC104114281,
LOC104110825, LOC104108975, LOC104097157, LOC104116239, LOC104119986, LOC104111535, LOC104118652, LOC104092860, LOC104113733, LOC104105995, LOC104109775, LOC104101960, LOC104118237, LOC104089938, LOC104111956, LOC104119677, LOC104114763, LOC104097672, LOC104102245, LOC104108385, LOC104112717, LOC104118521, LOC104085142, LOC104106340, LOC104088217,
LOC104104374, LOC104110193, LOC104094767, LOC104114458, LOC104112304, LOC104101546, LOC104117573, LOC104089673, LOC104116086, LOC104093800, LOC104096228, LOC104108630, LOC104109070, LOC104088985, LOC104103185, LOC104109291, LOC104118907, LOC104087017, LOC104104450, LOC104105454, TRNAQ-UUG, LOC104095016, LOC104118320, LOC104105326, LOC104095059,
LOC104086189, LOC104103229, LOC104117076, LOC104107441, LOC104107611, LOC104114230, LOC104097673, LOC104119393, LOC104093238, LOC104099965, LOC104095538, LOC104111931, LOC104107861, LOC104095278, LOC104093598, LOC104090150, LOC104090813, LOC104086717, LOC104107643, LOC104089512, LOC104109321, LOC104113785, LOC104119953, LOC104110225, LOC104111698,
LOC104106665, LOC104085188, LOC104102591, LOC104116643, LOC104116739, LOC104108158, LOC104095548, LOC104097004, LOC104097922, LOC104094973, LOC104086273, LOC104086842, LOC104117492, LOC104114932, LOC104094699, LOC104109134, LOC104097809, LOC104088410, LOC104104298, LOC104111669, LOC104097948, LOC104097122, LOC104120493, LOC104098413, LOC104113201,
LOC104111361, LOC104121490, LOC104120917, LOC104110950, LOC104086582, LOC104106397, LOC104116313, LOC104091951, LOC104099952, LOC104101543, LOC104101612, LOC104084651, LOC104111625, LOC104116031, LOC104117069, LOC104115690, LOC104087320, LOC104116034, LOC104100183, LOC104120038, LOC104112332, LOC104104791, LOC104084904, LOC104089770, LOC104089136,
LOC104086694, LOC104092450, LOC104104966, LOC104118781, LOC104085792, LOC104103262, LOC104101460, LOC104102817, LOC104117037, LOC104113501, LOC104102813, LOC104116150, LOC104118395, LOC104087341, LOC104114259, LOC104117211, LOC104118831, LOC104101513, LOC104097056, LOC104084894, LOC104116958, LOC104099099, LOC104092149, LOC104111416, LOC104098930,
LOC104117315, LOC104104688, LOC104091715, LOC104116791, LOC104117434, LOC104088378, LOC104089568, LOC104106704, LOC104121201, LOC104101258, LOC104088453, LOC104093971, LOC104098416, LOC104091039, LOC104119347, LOC104116002, LOC104105280, LOC104116511, LOC104090278, LOC104108076, LOC104086161, LOC104103048, LOC104112025, LOC104104546, LOC104113629,
LOC104117322, TRNAA-AGC, LOC104116786, LOC104098395, LOC104098082, LOC104099176, LOC104098627, LOC104095560, LOC104098517, LOC104085450, LOC104118496, LOC104089858, LOC104096040, LOC104104879, LOC104104499, LOC104091284, LOC104094904, LOC104091535, LOC104093788, LOC104114530, LOC104093485, LOC104099807, LOC104118457, LOC104118213, LOC104093020,
LOC104087628, LOC104090435, LOC104110162, LOC104107468, LOC104112730, LOC104119204, LOC104102945, LOC104097412, LOC104092148, LOC104092921, LOC104120713, LOC104106027, LOC104111853, LOC104105163, LOC104088623, LOC104114371, LOC104085992, LOC104116650, LOC104106362, LOC104085709, LOC104089685, LOC104105958, LOC104104824, LOC104099478, LOC104093707,
LOC104104037, LOC104088024, LOC104116838, LOC104100438, LOC104114636, LOC104085407, LOC104116244, LOC104117839, LOC104099860, LOC104113963, LOC104107620, LOC104109153, LOC104094140, LOC104086003, LOC104085355, LOC104118275, LOC104115703, LOC104100908, LOC104097923, LOC104090780, LOC104101687, LOC104120628, LOC104096338, LOC104102678, LOC104100700,
LOC104089170, LOC104121043, LOC104104631, LOC104111104, LOC104110043, LOC104117325, LOC104114205, LOC104095666, TRNAL-UAG, LOC104103940, LOC104101178, LOC104118439, LOC104104796, LOC104097760, LOC104120621, LOC104092633, LOC104089861, LOC104091559, LOC104091649, LOC104116623, LOC104106253, LOC104085924, LOC104101793, LOC104118234, LOC104114591,
LOC104100726, LOC104088591, LOC104116915, LOC104090522, LOC104107197, LOC104090385, LOC104102188, LOC104112097, LOC104115042, LOC104092369, LOC104113939, LOC104101425, LOC104109252, LOC104111480, LOC104102523, LOC104097785, LOC104085331, LOC104102533, LOC104093319, LOC104106374, LOC104107290, LOC104109136, LOC104087074, LOC104110549, LOC104089416,
LOC104095623, LOC104104841, LOC104114139, LOC104088585, LOC104107076, LOC104121542, LOC104110454, LOC104088473, LOC104095625, LOC104090050, LOC104096061, LOC104095098, LOC104107925, LOC104106191, LOC104117572, LOC104119646, LOC104116374, LOC104098341, LOC104118875, LOC104101706, LOC104091851, LOC104103402, LOC104119140, LOC104089620, LOC104109912,
LOC104115223, LOC104108382, LOC104107966, LOC104092684, LOC104087456, LOC104096679, LOC104118514, LOC104089719, LOC104089936, LOC104089793, LOC104117747, LOC104105132, LOC104100468, LOC104109367, LOC104101152, LOC104100367, LOC104090324, LOC104115762, LOC104117742, LOC104092366, LOC104117618, LOC104085789, LOC104098623, LOC104113023, LOC104093374,
LOC104093685, LOC104119024, LOC104102597, TRNAE-CUC, LOC104108913, LOC104101190, LOC104119957, LOC104093296, LOC104093192, LOC104091334, LOC104100045, LOC104101656, LOC104086581, LOC104118629, LOC104090589, LOC104084589, LOC104121187, LOC104089469, LOC104087962, LOC104113526, LOC104120688, LOC104095084, LOC104105643, LOC104111860, LOC104088544,
LOC104118754, LOC104112378, LOC104119491, LOC104085358, LOC104104068, LOC104086867, LOC104117031, LOC104096506, LOC104094441, LOC104113612, LOC104092013, LOC104111985, LOC104103925, LOC104098197, LOC104105897, LOC104121278, LOC104111700, LOC104116004, LOC104108417, LOC104114199, LOC104088177, LOC104103071, LOC104120351, LOC104107146, LOC104102809,
LOC104114445, LOC104113568, LOC104107010, LOC104117266, LOC104112351, LOC104097574, LOC104100197, LOC104096757, LOC104118185, LOC104110382, LOC104112634, LOC104091255, LOC104100218, LOC104086602, LOC104089825, LOC104111165, LOC104117152, LOC104112714, LOC104090465, LOC104088287, LOC104118492, LOC104112772, LOC104086807, LOC104100628, LOC104085863,
LOC104114179, LOC104089643, LOC104116011, LOC104085586, LOC104109737, LOC104097700, LOC104086990, LOC104117371, LOC104094270, LOC104091920, LOC104092324, LOC104117153, LOC104092717, LOC104109940, LOC104093086, LOC104098351, LOC104110103, LOC104095430, LOC104088923, LOC104093811, LOC104097500, LOC104120135, LOC104116497, LOC104086651, LOC104086858,
LOC104099770, LOC104097692, LOC104117499, LOC104103497, LOC104112691, LOC104094815, LOC104108011, LOC104095567, LOC104094655, LOC104096002, LOC104118699, LOC104092026, LOC104093525, LOC104118668, LOC104101214, LOC104111481, LOC104109960, LOC104104599, LOC104099417, LOC104104611, LOC104119102, LOC104118233, LOC104118455, LOC104111224, LOC104116164,
LOC104101198, LOC104097273, LOC104097311, LOC104116562, LOC104094511, LOC104105426, LOC104100125, LOC104100655, LOC104097509, LOC104095662, LOC104112648, LOC104092101, LOC104087662, LOC104114414, LOC104098333, LOC104110713, LOC104097219, LOC104107418, LOC104097632, LOC104108761, LOC104097197, LOC104118226, LOC104091456, TRNAH-GUG, LOC104116654,
LOC104114403, LOC104095956, LOC104101131, LOC104108742, LOC104120814, LOC104084811, LOC104090914, LOC104110315, LOC104100956, LOC104104570, LOC104096720, LOC104098083, LOC104113003, LOC104101904, LOC104102016, LOC104092424, LOC104108930, LOC104112963, LOC104087468, LOC104087234, LOC104098728, LOC104098684, LOC104085364, LOC104086010, LOC104101631,
LOC104087110, LOC104092007, LOC104094216, LOC104118208, LOC104118613, LOC104106016, LOC104108206, LOC104085104, LOC104114647, LOC104117309, LOC104113742, LOC104103776, LOC104107852, LOC104104423, LOC104098453, LOC104096644, LOC104104657, LOC104093208, LOC104109125, LOC104101065, LOC104108171, LOC104117737, LOC104096682, LOC104088640, LOC104102717,
LOC104089601, LOC104090744, LOC104104191, LOC104121478, LOC104098791, LOC104101369, LOC104101225, LOC104121588, LOC104108404, LOC104088764, LOC104100322, LOC104086539, LOC104103923, LOC104108278, LOC104106582, LOC104085843, LOC104084439, LOC104110660, LOC104085382, LOC104094680, LOC104093745, LOC104091714, LOC104102417, LOC104093419, LOC104113073,
LOC104100348, LOC104096346, LOC104119405, LOC104115554, LOC104091113, LOC104107498, LOC104089309, LOC104117195, LOC104116590, LOC104085080, LOC104098218, LOC104107299, LOC104113558, LOC104119876, LOC104085322, LOC104097151, LOC104110743, LOC104106972, LOC104115719, LOC104086495, LOC104116295, LOC104116018, LOC104111358, LOC104100341, LOC104102912,
LOC104104304, LOC104110326, LOC104095306, LOC104102725, LOC104104686, LOC104099039, LOC104106523, LOC104119556, LOC104116472, LOC104091526, LOC104107801, LOC104097105, LOC104113970, LOC104113232, LOC104113316, LOC104104051, LOC104117856, LOC104114572, LOC104086570, LOC104096393, LOC104099046, LOC104094835, LOC104097033, LOC104096068, LOC104118170,
LOC104108407, LOC104119142, LOC104102585, LOC104085419, LOC104086052, LOC104091072, LOC104120852, LOC104087871, LOC104096267, LOC104092396, LOC104088751, LOC104112655, LOC104095946, LOC104116545, LOC104120395, LOC104103056, LOC104104939, LOC104120190, LOC104088814, LOC104085136, LOC104111760, LOC104098575, LOC104095198, LOC104117425, LOC104102278,
LOC104104498, LOC104094447, LOC104097579, LOC104107701, LOC104110818, LOC104107543, LOC104118675, LOC104088358, LOC104094790, LOC104121457, LOC104093777, LOC104111544, LOC104104594, LOC104097094, LOC104107580, LOC104089219, LOC104096617, LOC104091763, LOC104093148, LOC104093339, LOC104099497, LOC104105702, LOC104113393, LOC104121337, LOC104106722,
LOC104112607, LOC104115768, LOC104106399, LOC104117064, LOC104100794, LOC104098407, LOC104100629, LOC104108649, LOC104108864, LOC104102634, LOC104117713, LOC104096375, LOC104115332, LOC104095153, LOC104118999, LOC104084506, LOC104099922, LOC104086646, LOC104113445, LOC104091762, LOC104109057, LOC104101113, LOC104103447, LOC104096930, LOC104093052,
LOC104108722, LOC104089048, LOC104090950, LOC104114132, LOC104097111, LOC104103959, LOC104090073, LOC104093472, LOC104114308, LOC104120734, LOC104105552, LOC104090999, LOC104121610, LOC104117620, LOC104115344, LOC104110948, LOC104088225, LOC104093879, LOC104113583, LOC104103595, LOC104096954, LOC104090759, LOC104108107, LOC104087183, LOC104115312,
LOC104097942, LOC104105105, LOC104094269, LOC104089670, LOC104086327, LOC104111308, LOC104114795, LOC104109092, LOC104119949, LOC104100819, LOC104097691, LOC104113324, LOC104111756, LOC104100285, LOC104097572, LOC104095199, LOC104098538, LOC104112197, LOC104090661, LOC104104941, LOC104087075, LOC104112756, LOC104100025, LOC104109115, LOC104091303,
LOC104097648, LOC104102255, LOC104104131, LOC104109304, LOC104085137, LOC104090811, LOC104112089, LOC104104782, LOC104099628, LOC104098402, LOC104095746, LOC104090274, LOC104121494, LOC104121452, LOC104108130, LOC104100317, LOC104092600, LOC104119858, LOC104110543, LOC104108287, LOC104111803, LOC104092580, LOC104110780, LOC104106181, LOC104090650,
LOC104120107, LOC104090240, LOC104094035, LOC104102058, LOC104109364, LOC104110754, LOC104097451, LOC104121090, LOC104103007, LOC104100929, LOC104087680, LOC104118422, LOC104105034, LOC104115966, LOC104119396, LOC104104062, LOC104106751, LOC104098535, LOC104097681, LOC104085953, LOC104121431, LOC104107232, TRNAR-CCU, LOC104099056, LOC104101259,
LOC104101274, LOC104094221, LOC104102773, LOC104100964, LOC104119063, LOC104107166, LOC104110004, LOC104093506, LOC104118132, LOC104115335, LOC104106597, LOC104110022, LOC104090369, LOC104113984, LOC104120550, LOC104104387, LOC104100246, LOC104107597, LOC104098642, LOC104094672, LOC104103922, LOC104096152, LOC104115206, LOC104090827, LOC104121380,
LOC104117785, LOC104090855, LOC104114955, LOC104121074, LOC104096949, LOC104101839, LOC104105366, LOC104108029, LOC104092470, LOC104114328, LOC104088954, LOC104114699, LOC104091755, LOC104116168, LOC104094276, LOC104087780, LOC104109029, LOC104112161, LOC104102514, LOC104113529, LOC104104932, LOC104100251, LOC104103489, LOC104104751, LOC104089378,
LOC104105284, LOC104093096, LOC104113626, LOC104101912, LOC104113870, LOC104094319, LOC104093392, LOC104089547, LOC104115878, LOC104121467, LOC104098330, LOC104097851, LOC104108986, LOC104104426, LOC104116960, LOC104101757, LOC104087284, LOC104118946, LOC104113463, LOC104091421, LOC104105080, LOC104104241, LOC104103376, LOC104086829, LOC104118733,
LOC104106797, LOC104093873, LOC104101006, LOC104097879, LOC104111016, LOC104104280, LOC104096460, LOC104111136, LOC104110092, LOC104091362, LOC104115143, LOC104106825, LOC104088746, LOC104100480, LOC104101023, LOC104103703, LOC104099131, LOC104117604, LOC104109690, LOC104100359, LOC104115745, LOC104118277, LOC104090902, LOC104093945, LOC104101200,
LOC104087890, LOC104089841, LOC104100561, LOC104090259, LOC104121544, LOC104114510, LOC104112572, LOC104101111, LOC104087799, LOC104090468, LOC104105011, LOC104118174, LOC104104486, LOC104115476, LOC104094760, LOC104120912, LOC104088215, LOC104118761, LOC104109707, LOC104110841, LOC104096722, LOC104112372, LOC104107263, LOC104085950, LOC104112872,
LOC104111220, LOC104110178, LOC104105844, LOC104111175, LOC104086102, LOC104106714, LOC104109305, LOC104113407, LOC104094170, LOC104086080, LOC104088413, LOC104086881, LOC104101898, LOC104109660, LOC104108890, LOC104105379, LOC104117424, LOC104086689, LOC104115926, LOC104117527, LOC104097191, LOC104112903, LOC104112682, LOC104088072, LOC104101786,
LOC104102792, LOC104117977, LOC104088263, LOC104115852, LOC104093146, LOC104097938, LOC104088150, LOC104097606, LOC104108902, LOC104089790, TRNAR-UCU, LOC104100109, LOC104090703, LOC104093862, LOC104092447, LOC104103169, LOC104099259, LOC104113724, LOC104118045, LOC104105761, LOC104087704, LOC104107665, LOC104110201, LOC104111850, LOC104115228,
LOC104091053, LOC104085882, LOC104105370, LOC104086304, LOC104100135, LOC104109156, LOC104109349, LOC104092649, LOC104096989, LOC104115519, LOC104103737, LOC104088988, LOC104084590, LOC104087235, LOC104087081, LOC104115832, LOC104109298, LOC104108594, LOC104102209, LOC104121694, LOC104110364, LOC104095051, LOC104115103, LOC104093329, LOC104104650,
LOC104117229, LOC104119915, LOC104101038, LOC104085864, LOC104115343, LOC104095451, LOC104103327, LOC104098543, LOC104114664, LOC104108486, LOC104091805, LOC104111919, LOC104109928, LOC104095078, LOC104102851, LOC104105598, LOC104098926, LOC104094453, LOC104120607, LOC104100491, LOC104115309, LOC104096465, LOC104117542, LOC104116053, LOC104103466,
LOC104104568, LOC104119814, LOC104117224, LOC104091407, LOC104099611, LOC104102251, LOC104087376, LOC104119544, LOC104084608, LOC104100374, LOC104106305, LOC104108430, LOC104113899, LOC104087115, LOC104098553, LOC104098342, LOC104093834, LOC104110570, LOC104103679, LOC104105821, LOC104108491, LOC104111692, LOC104120127, LOC104115304, LOC104092251,
LOC104088856, LOC104114152, LOC104091979, LOC104108919, LOC104116694, LOC104092550, LOC104086686, LOC104093630, LOC104112540, LOC104087091, LOC104116329, LOC104089390, LOC104108012, LOC104088580, LOC104119931, LOC104112652, LOC104094822, LOC104117694, LOC104102324, LOC104115196, LOC104115482, LOC104101874, LOC104107667, LOC104097053, LOC104103682,
LOC104097034, LOC104113915, LOC104120797, LOC104118692, LOC104084903, LOC104120201, LOC104087215, LOC104108669, LOC104112565, LOC104110756, LOC104105136, LOC104100059, LOC104106740, LOC104114331, LOC104087746, LOC104085594, LOC104108807, LOC104116460, LOC104119693, LOC104106458, LOC104103002, LOC104106194, LOC104108769, LOC104096491, LOC104115364,
LOC104095283, LOC104114336, LOC104107255, LOC104101853, LOC104087430, LOC104121653, LOC104106764, LOC104121688, LOC104099062, LOC104117291, LOC104102134, LOC104100161, LOC104104875, LOC104108252, LOC104105101, LOC104092109, LOC104084962, LOC104107160, LOC104105734, LOC104096309, LOC104098816, LOC104092130, LOC104094501, LOC104116528, LOC104105064,
trnS, LOC104093644, LOC104096377, LOC104085700, LOC104111205, LOC104086398, LOC104102613, LOC104104670, LOC104103695, LOC104120731, LOC104085325, LOC104113005, LOC104102072, LOC104103698, LOC104117692, LOC104118511, LOC104101777, LOC104116869, LOC104098408, LOC104120263, LOC104119512, LOC104098249, LOC104114452, LOC104099964, LOC104085356,
LOC104099814, LOC104097113, LOC104103842, LOC104101470, LOC104091413, LOC104111309, LOC104113282, LOC104085569, LOC104116570, LOC104117675, LOC104112706, LOC104095659, LOC104084467, LOC104091059, LOC104100352, LOC104087411, LOC104113833, LOC104089807, LOC104120367, LOC104095094, LOC104108087, LOC104096964, LOC104120603, LOC104103795, LOC104111811,
LOC104104204, LOC104096331, LOC104109270, TRNAP-UGG, LOC104120609, LOC104095091, LOC104112329, LOC104104678, LOC104093142, LOC104116834, LOC104118221, LOC104111762, TRNAS-GCU, LOC104095309, LOC104093947, LOC104113651, LOC104106662, LOC104088204, LOC104118188, LOC104109330, LOC104119977, LOC104111827, LOC104115273, LOC104111734, LOC104085602,
LOC104104857, LOC104119802, LOC104084780, LOC104094497, LOC104114685, LOC104091369, LOC104093137, LOC104114830, LOC104102415, LOC104101817, LOC104086925, LOC104101266, LOC104115117, LOC104098758, LOC104086514, LOC104098909, LOC104092834, LOC104099173, LOC104089776, LOC104106488, LOC104097322, LOC104119205, LOC104120871, LOC104102560, LOC104100456,
LOC104097293, LOC104085774, LOC104106155, LOC104113953, LOC104113548, LOC104096030, LOC104117468, LOC104109369, LOC104097608, LOC104107242, LOC104101641, LOC104092713, LOC104104651, LOC104116289, LOC104088685, LOC104115621, LOC104091932, LOC104112463, LOC104111153, LOC104110776, LOC104095232, LOC104106290, LOC104092481, LOC104106612, LOC104111888,
LOC104094611, LOC104119398, LOC104108289, LOC104108570, LOC104111874, LOC104120947, LOC104116453, LOC104111487, LOC104121692, LOC104121293, LOC104102531, LOC104086527, LOC104107565, LOC104089055, LOC104112348, LOC104118829, LOC104117071, LOC104084729, LOC104099235, LOC104112379, LOC104102244, LOC104110393, LOC104098559, LOC104096845, LOC104099773,
LOC104109752, LOC104109209, LOC104116978, LOC104105629, LOC104114180, LOC104103146, LOC104094712, LOC104116926, LOC104111901, LOC104104284, LOC104121434, LOC104116653, LOC104097634, LOC104103673, LOC104111820, LOC104097481, LOC104098831, LOC104113484, LOC104115809, LOC104115307, LOC104095450, LOC104121081, LOC104085050, LOC104100418, LOC104101760,
LOC104095060, LOC104086151, LOC104105964, LOC104087721, LOC104106187, LOC104106792, LOC104085965, LOC104113536, LOC104114987, LOC104085277, LOC104106945, LOC104100824, LOC104106980, LOC104087283, LOC104117118, LOC104111411, LOC104105398, LOC104099575, LOC104104311, LOC104108086, LOC104092877, LOC104117765, LOC104091955, TRNAE-UUC, LOC104091402,
LOC104113166, LOC104091530, LOC104120445, LOC104089681, LOC104115591, LOC104112211, LOC104106292, LOC104102472, LOC104115128, LOC104100859, LOC104110621, LOC104085249, LOC104113129, LOC104087822, LOC104089132, LOC104099297, LOC104106045, LOC104103300, LOC104103419, LOC104113729, LOC104089700, LOC104094745, LOC104115908, LOC104088876, LOC104084772,
LOC104105420, LOC104119722, LOC104085009, LOC104110751, LOC104117671, LOC104088747, LOC104121123, LOC104108984, LOC104097303, LOC104094932, LOC104099825, LOC104115847, LOC104118526, LOC104101062, TRNAA-CGC, LOC104103420, LOC104104251, LOC104104429, LOC104088808, LOC104120065, LOC104090877, LOC104090752, LOC104105488, LOC104089110, LOC104113655,
LOC104115857, LOC104087330, LOC104105517, LOC104105635, LOC104093062, LOC104094743, LOC104116744, LOC104111015, LOC104093159, LOC104102223, LOC104117074, LOC104090987, LOC104111459, LOC104119328, LOC104117848, LOC104110956, LOC104097478, LOC104091776, LOC104119010, LOC104098889, LOC104103716, LOC104085124, LOC104092946, LOC104107060, LOC104085044,
LOC104101597, LOC104099130, LOC104115452, LOC104114438, LOC104118783, LOC104121497, LOC104104866, LOC104116434, LOC104092924, LOC104115420, LOC104088650, LOC104104014, LOC104119969, LOC104105262, LOC104111940, LOC104086177, LOC104106134, LOC104097600, LOC104085332, LOC104109756, LOC104091192, LOC104113721, LOC104098415, LOC104089692, LOC104106499,
LOC104085519, LOC104091849, LOC104108148, LOC104096825, LOC104100900, LOC104089014, LOC104115186, LOC104106020, LOC104090257, LOC104094922, LOC104106298, LOC104088205, LOC104093515, LOC104087547, LOC104116463, LOC104106055, LOC104105493, LOC104094660, LOC104121555, LOC104092501, LOC104109413, LOC104107695, LOC104097826, LOC104096099, LOC104086005
